L-lysine degradation via saccharopine pathway in Paraphoma chrysanthemicola

Class: Amino-acid degradation. Proteins placed by automatic annotation (unreviewed entries).

Other members. Genes: FB567DRAFT_460036 (A0A8K0W415)
